LPS lipid A biosynthesis in Mesorhizobium plurifarium

Class: Bacterial outer membrane biogenesis. Proteins placed by automatic annotation (unreviewed entries).

Member: UDP-N-acetylglucosamine diphosphorylase (EC 2.7.7.23); glucosamine-1-phosphate N-acetyltransferase (EC 2.3.1.157). Genes: glmU (MPL3356_240172, A0A090DN26)
  N-acetyl-alpha-D-glucosamine 1-phosphate + UTP + H(+) = UDP-N-acetyl-alpha-D-glucosamine + diphosphate [RHEA:13509]
  alpha-D-glucosamine 1-phosphate + acetyl-CoA = N-acetyl-alpha-D-glucosamine 1-phosphate + CoA + H(+) [RHEA:13725]
Member: UDP-3-O-(3-hydroxymyristoyl)glucosamine N-acyltransferase (EC 2.3.1.191). Genes: lpxD (MPL3356_160152, A0A090DLJ2)
  a UDP-3-O-[(3R)-3-hydroxyacyl]-alpha-D-glucosamine + a (3R)-hydroxyacyl-[ACP] = a UDP-2-N,3-O-bis[(3R)-3-hydroxyacyl]-alpha-D-glucosamine + holo-[ACP] + H(+) [RHEA:53836]
